MapMan bin: Cell division > DNA replication > organelle machinery > genome stability maintenance > RecA-activity effector (RadA)
Species: Cucumis sativus
Database: MapMan bin assignment (MapMan store resource 536)
Identifier: 13.1.6.8.4
Parent bin: Cell division > DNA replication > organelle machinery > genome stability maintenance

Genes assigned to this bin (1):
- csav3_3g023430
